L-tryptophan degradation via kynurenine pathway in Pseudonocardia hierapolitana

Class: Amino-acid degradation. Proteins placed by automatic annotation (unreviewed entries).

Sub-pathway: L-kynurenine from L-tryptophan
Step 1 of 2: tryptophan 2,3-dioxygenase (EC 1.13.11.11). Genes: kynA (FHX44_112057, A0A561SMS9)
  L-tryptophan + O2 = N-formyl-L-kynurenine [RHEA:24536]
